A KEGG organism pathway
Organism: Mycolicibacterium fallax (Prokaryotes > Bacteria > Actinomycetota > Mycolicibacterium)
Derived from the reference map by orthology, which does not show that the pathway is active here.

Genes:
* MFAL_05320: hypothetical protein [K03072]
* secF (MFAL_05330): protein-export membrane protein SecF [K03074]
* secE (MFAL_21720): protein translocase subunit SecE [K03073]
* MFAL_06180: putative protein-export membrane protein SecG [K03075]
* secY (MFAL_20860): protein translocase subunit SecY [K03076]
* yajC (MFAL_05310): preprotein translocase subunit YajC [K03210]
* MFAL_27320: hypothetical protein [K03217]
* secA2 (MFAL_10900): protein translocase subunit SecA 2 [K03070; EC 7.4.2.8]
* secA1 (MFAL_18980): protein translocase subunit SecA 1 [K03070; EC 7.4.2.8]
* ftsY (MFAL_02480): signal recognition particle receptor FtsY [K03110]
* ffh (MFAL_02540): signal recognition particle protein [K03106; EC 3.6.5.4]
* tatA (MFAL_11670): Sec-independent protein translocase protein TatA [K03116]
* tatB (MFAL_39030): sec-independent protein translocase protein TatB [K03117]
* tatC (MFAL_11660): Sec-independent protein translocase protein TatC [K03118]

Name of this pathway: Bacterial secretion system - Mycolicibacterium fallax
KEGG pathway mfx03070
Class: Environmental Information Processing > Membrane transport

Gram-negative bacteria secrete a wide range of proteins whose functions include biogenesis of organelles, such as pilli and flagella, nutrient acquisition, virulence, and efflux of drugs and other toxins. Six distinct secretion systems have been shown to mediate protein export through the inner and outer membranes of Gram-negative bacteria. These pathways are highly conserved throughout the Gram-negative bacterial species. In Gram-positive bacteria, secreted proteins are commonly translocated across the single membrane by the Sec pathway or the two-arginine (Tat) pathway.
